A KEGG organism pathway
Organism: Marinobacter nanhaiticus (Prokaryotes > Bacteria > other Gammaproteobacteria > Marinobacter)
Derived from the reference map by orthology, which does not show that the pathway is active here.
Only part of this genome's gene assignments is listed here.

Reaction sequence 1 (genes listed for only part of it)
Step 1: L-Glutamate => 4-Aminobutanoate. L-Glutamate <=> 4-Aminobutanoate + CO2 (R00261, EC 4.1.1.15). Catalysed by glutamate decarboxylase: panP (RE428_45250).
Step 2: 4-Aminobutanoate <=> Succinate semialdehyde. 4-Aminobutanoate + 2-Oxoglutarate <=> Succinate semialdehyde + L-Glutamate (R01648, EC 2.6.1.19). Catalysed by 4-aminobutyrate aminotransferase / (S)-3-amino-2-methylpropionate transaminase / 5-aminovalerate transaminase: gabT (RE428_23810).
Step 3: Succinate semialdehyde => Succinate. Reaction R00713 or R00714.

Further reactions
  Acetoacetate => Acetoacetyl-CoA. ATP + Acetoacetate + CoA <=> AMP + Diphosphate + Acetoacetyl-CoA (R01357, EC 6.2.1.16). Catalysed by acetoacetyl-CoA synthetase: RE428_23050.
  Succinate <=> Fumarate. Quinone + Succinate <=> Hydroquinone + Fumarate (R02164, EC 1.3.5.1). Catalysed by succinate dehydrogenase flavoprotein subunit: sdhA (RE428_22240); succinate dehydrogenase cytochrome b subunit: sdhC (RE428_22220); succinate dehydrogenase membrane anchor subunit: sdhD (RE428_22230).
  Pyruvate => (S)-2-Acetolactate. (S)-2-Acetolactate + CO2 <=> 2 Pyruvate (R00226, EC 2.2.1.6). Catalysed by acetolactate synthase I/II/III large subunit: RE428_44310; acetolactate synthase I/III small subunit: ilvN (RE428_37240); acetolactate synthase II small subunit: RE428_14700.
  Crotonoyl-CoA <=> (S)-3-Hydroxybutanoyl-CoA. (S)-3-Hydroxybutanoyl-CoA <=> Crotonoyl-CoA + H2O (R03026, EC 4.2.1.17). Catalysed by 3-hydroxyacyl-CoA dehydrogenase / enoyl-CoA hydratase / 3-hydroxybutyryl-CoA epimerase / enoyl-CoA isomerase: fadB (RE428_22160).
  (S)-3-Hydroxybutanoyl-CoA <=> Acetoacetyl-CoA. (S)-3-Hydroxybutanoyl-CoA + NAD+ <=> Acetoacetyl-CoA + NADH + H+ (R01975, EC 1.1.1.35). Catalysed by 3-hydroxyacyl-CoA dehydrogenase / enoyl-CoA hydratase / 3-hydroxybutyryl-CoA epimerase / enoyl-CoA isomerase: fadB.
  (S)-3-Hydroxybutanoyl-CoA <=> (R)-3-Hydroxybutanoyl-CoA (R03276, EC 5.1.2.3). Catalysed by 3-hydroxyacyl-CoA dehydrogenase / enoyl-CoA hydratase / 3-hydroxybutyryl-CoA epimerase / enoyl-CoA isomerase: fadB.
  Maleic acid <=> Fumarate (R01087, EC 5.2.1.1). Catalysed by maleate isomerase: RE428_12300.

This pathway is Butanoate metabolism - Marinobacter nanhaiticus.
KEGG pathway mnk00650
Class: Metabolism > Carbohydrate metabolism
